A KEGG organism pathway
Organism: Escherichia ruysiae (Prokaryotes > Bacteria > Enterobacteria > Escherichia)
Genes are placed on KEGG's reference pathway by orthology. The organism may not use every step.

Reactions
5-Carboxy-2-pentenoyl-CoA => (3S)-3-Hydroxyadipyl-CoA. 5-Carboxy-2-pentenoyl-CoA + H2O <=> (3S)-3-Hydroxyadipyl-CoA (R06942, EC 4.2.1.17). Catalysed by 3-hydroxyacyl-CoA dehydrogenase / enoyl-CoA hydratase / 3-hydroxybutyryl-CoA epimerase: fadJ (OSH18_19635); 3-hydroxyacyl-CoA dehydrogenase / enoyl-CoA hydratase / 3-hydroxybutyryl-CoA epimerase / enoyl-CoA isomerase: fadB (OSH18_12400).
(3S)-3-Hydroxyadipyl-CoA => 3-Oxoadipyl-CoA. (3S)-3-Hydroxyadipyl-CoA + NAD+ <=> 3-Oxoadipyl-CoA + NADH + H+ (R06941, EC 1.1.1.35). Catalysed by 3-hydroxyacyl-CoA dehydrogenase / enoyl-CoA hydratase / 3-hydroxybutyryl-CoA epimerase: fadJ; 3-hydroxyacyl-CoA dehydrogenase / enoyl-CoA hydratase / 3-hydroxybutyryl-CoA epimerase / enoyl-CoA isomerase: fadB.

The pathway described above: Caprolactam degradation - Escherichia ruysiae
KEGG pathway eruy00930
Class: Metabolism > Xenobiotics biodegradation and metabolism
